# SapurV1A.0453s0090 targets

Organism: Salix purpurea
Source: PlantRegMap
Method: promoter scan with the factor's binding motif, no further support

Genes with the motif in their promoter (1466):
SapurV1A.0001s0580, SapurV1A.0001s1110, SapurV1A.0001s1180, SapurV1A.0001s1830, SapurV1A.0001s2050, SapurV1A.0001s2060, SapurV1A.0001s2160, SapurV1A.0001s2190, SapurV1A.0001s2950, SapurV1A.0002s0010, SapurV1A.0002s0030, SapurV1A.0002s0240, SapurV1A.0002s0500, SapurV1A.0002s0720, SapurV1A.0002s1040, SapurV1A.0003s0150, SapurV1A.0003s0200, SapurV1A.0003s0310, SapurV1A.0003s0750, SapurV1A.0003s0770, SapurV1A.0004s0180, SapurV1A.0005s0420, SapurV1A.0005s0530, SapurV1A.0005s0540, SapurV1A.0005s0790,
SapurV1A.0005s0850, SapurV1A.0005s0870, SapurV1A.0005s0950, SapurV1A.0005s1080, SapurV1A.0005s1090, SapurV1A.0005s1120, SapurV1A.0005s1140, SapurV1A.0005s1150, SapurV1A.0006s0700, SapurV1A.0006s0720, SapurV1A.0006s0810, SapurV1A.0006s0890, SapurV1A.0006s1120, SapurV1A.0006s1210, SapurV1A.0006s1370, SapurV1A.0006s1540, SapurV1A.0007s0300, SapurV1A.0007s0830, SapurV1A.0007s0990, SapurV1A.0007s1030, SapurV1A.0008s0770, SapurV1A.0008s0930, SapurV1A.0009s0240, SapurV1A.0009s0260, SapurV1A.0009s1190,
SapurV1A.0010s0100, SapurV1A.0010s0200, SapurV1A.0010s0820, SapurV1A.0010s0960, SapurV1A.0010s1190, SapurV1A.0010s1210, SapurV1A.0011s0420, SapurV1A.0011s0520, SapurV1A.0011s0690, SapurV1A.0012s0610, SapurV1A.0012s0920, SapurV1A.0013s0210, SapurV1A.0013s0220, SapurV1A.0013s0510, SapurV1A.0013s0770, SapurV1A.0013s1050, SapurV1A.0014s0250, SapurV1A.0014s0310, SapurV1A.0014s0710, SapurV1A.0014s0750, SapurV1A.0014s0870, SapurV1A.0014s0930, SapurV1A.0014s0940, SapurV1A.0014s0950, SapurV1A.0014s1020,
SapurV1A.0014s1170, SapurV1A.0014s1240, SapurV1A.0015s0460, SapurV1A.0015s0650, SapurV1A.0015s0960, SapurV1A.0015s0970, SapurV1A.0016s0110, SapurV1A.0016s0510, SapurV1A.0016s0730, SapurV1A.0016s1300, SapurV1A.0017s0590, SapurV1A.0017s0640, SapurV1A.0017s0830, SapurV1A.0018s0130, SapurV1A.0018s0240, SapurV1A.0018s0290, SapurV1A.0018s0420, SapurV1A.0018s0870, SapurV1A.0019s0010, SapurV1A.0019s0050, SapurV1A.0019s0290, SapurV1A.0020s0040, SapurV1A.0021s0080, SapurV1A.0021s0130, SapurV1A.0021s0180,
SapurV1A.0021s0340, SapurV1A.0021s0410, SapurV1A.0021s0430, SapurV1A.0021s0470, SapurV1A.0021s0600, SapurV1A.0021s0910, SapurV1A.0022s0040, SapurV1A.0022s0270, SapurV1A.0022s0340, SapurV1A.0022s0640, SapurV1A.0023s0060, SapurV1A.0023s0090, SapurV1A.0023s0200, SapurV1A.0023s0680, SapurV1A.0023s0780, SapurV1A.0023s0820, SapurV1A.0024s0050, SapurV1A.0024s0180, SapurV1A.0024s0190, SapurV1A.0024s0340, SapurV1A.0024s0850, SapurV1A.0025s0460, SapurV1A.0025s0730, SapurV1A.0025s0920, SapurV1A.0025s0940,
SapurV1A.0026s0130, SapurV1A.0027s0580, SapurV1A.0027s0590, SapurV1A.0027s0690, SapurV1A.0027s0860, SapurV1A.0028s0010, SapurV1A.0028s0240, SapurV1A.0029s0110, SapurV1A.0029s0200, SapurV1A.0029s0210, SapurV1A.0029s0230, SapurV1A.0029s0270, SapurV1A.0030s0390, SapurV1A.0031s0060, SapurV1A.0031s0100, SapurV1A.0032s0020, SapurV1A.0032s0220, SapurV1A.0032s0250, SapurV1A.0032s0510, SapurV1A.0032s0540, SapurV1A.0032s0550, SapurV1A.0033s0030, SapurV1A.0033s0040, SapurV1A.0033s0050, SapurV1A.0033s0190,
SapurV1A.0033s0390, SapurV1A.0034s0160, SapurV1A.0034s0700, SapurV1A.0035s0780, SapurV1A.0035s0800, SapurV1A.0036s0430, SapurV1A.0036s0580, SapurV1A.0037s0710, SapurV1A.0038s0040, SapurV1A.0038s0340, SapurV1A.0038s0390, SapurV1A.0038s0560, SapurV1A.0038s0640, SapurV1A.0039s0590, SapurV1A.0039s0690, SapurV1A.0040s0570, SapurV1A.0041s0040, SapurV1A.0041s0170, SapurV1A.0041s0300, SapurV1A.0041s0530, SapurV1A.0041s0620, SapurV1A.0042s0370, SapurV1A.0043s0290, SapurV1A.0043s0300, SapurV1A.0043s0360,
SapurV1A.0043s0670, SapurV1A.0044s0340, SapurV1A.0045s0080, SapurV1A.0045s0150, SapurV1A.0045s0350, SapurV1A.0046s0030, SapurV1A.0046s0090, SapurV1A.0046s0150, SapurV1A.0046s0200, SapurV1A.0046s0370, SapurV1A.0046s0400, SapurV1A.0046s0440, SapurV1A.0047s0720, SapurV1A.0048s0450, SapurV1A.0048s0750, SapurV1A.0049s0050, SapurV1A.0049s0150, SapurV1A.0050s0060, SapurV1A.0050s0320, SapurV1A.0050s0440, SapurV1A.0050s0520, SapurV1A.0051s0140, SapurV1A.0051s0710, SapurV1A.0052s0170, SapurV1A.0052s0530,
SapurV1A.0053s0420, SapurV1A.0053s0700, SapurV1A.0054s0420, SapurV1A.0054s0500, SapurV1A.0055s0010, SapurV1A.0055s0060, SapurV1A.0055s0120, SapurV1A.0055s0170, SapurV1A.0055s0250, SapurV1A.0056s0220, SapurV1A.0056s0590, SapurV1A.0057s0480, SapurV1A.0057s0560, SapurV1A.0058s0720, SapurV1A.0059s0170, SapurV1A.0059s0640, SapurV1A.0060s0030, SapurV1A.0060s0520, SapurV1A.0060s0560, SapurV1A.0060s0690, SapurV1A.0060s0700, SapurV1A.0060s0740, SapurV1A.0061s0180, SapurV1A.0061s0250, SapurV1A.0061s0350,
SapurV1A.0061s0430, SapurV1A.0061s0720, SapurV1A.0062s0100, SapurV1A.0063s0120, SapurV1A.0063s0300, SapurV1A.0063s0460, SapurV1A.0064s0200, SapurV1A.0064s0210, SapurV1A.0066s0180, SapurV1A.0066s0290, SapurV1A.0067s0040, SapurV1A.0068s0410, SapurV1A.0069s0150, SapurV1A.0070s0130, SapurV1A.0070s0390, SapurV1A.0070s0700, SapurV1A.0070s0760, SapurV1A.0071s0280, SapurV1A.0071s0350, SapurV1A.0072s0160, SapurV1A.0072s0240, SapurV1A.0072s0580, SapurV1A.0072s0630, SapurV1A.0072s0690, SapurV1A.0072s0700,
SapurV1A.0073s0230, SapurV1A.0073s0270, SapurV1A.0074s0300, SapurV1A.0074s0320, SapurV1A.0074s0410, SapurV1A.0075s0040, SapurV1A.0075s0050, SapurV1A.0075s0060, SapurV1A.0076s0160, SapurV1A.0076s0170, SapurV1A.0076s0200, SapurV1A.0076s0550, SapurV1A.0077s0240, SapurV1A.0077s0310, SapurV1A.0077s0410, SapurV1A.0079s0460, SapurV1A.0080s0290, SapurV1A.0080s0300, SapurV1A.0081s0080, SapurV1A.0081s0120, SapurV1A.0081s0410, SapurV1A.0081s0750, SapurV1A.0084s0030, SapurV1A.0084s0580, SapurV1A.0084s0610,
SapurV1A.0085s0040, SapurV1A.0085s0430, SapurV1A.0086s0170, SapurV1A.0086s0640, SapurV1A.0086s0670, SapurV1A.0087s0020, SapurV1A.0088s0420, SapurV1A.0089s0090, SapurV1A.0089s0300, SapurV1A.0090s0190, SapurV1A.0090s0210, SapurV1A.0090s0280, SapurV1A.0090s0410, SapurV1A.0090s0530, SapurV1A.0090s0560, SapurV1A.0092s0100, SapurV1A.0092s0240, SapurV1A.0092s0480, SapurV1A.0093s0260, SapurV1A.0093s0300, SapurV1A.0094s0080, SapurV1A.0094s0210, SapurV1A.0094s0410, SapurV1A.0094s0610, SapurV1A.0095s0640,
SapurV1A.0096s0010, SapurV1A.0096s0070, SapurV1A.0096s0150, SapurV1A.0096s0230, SapurV1A.0097s0120, SapurV1A.0097s0190, SapurV1A.0098s0010, SapurV1A.0098s0030, SapurV1A.0098s0130, SapurV1A.0099s0140, SapurV1A.0099s0350, SapurV1A.0099s0380, SapurV1A.0100s0110, SapurV1A.0100s0320, SapurV1A.0100s0350, SapurV1A.0102s0030, SapurV1A.0103s0210, SapurV1A.0103s0240, SapurV1A.0103s0280, SapurV1A.0103s0290, SapurV1A.0104s0210, SapurV1A.0105s0140, SapurV1A.0105s0230, SapurV1A.0105s0410, SapurV1A.0106s0090,
SapurV1A.0106s0180, SapurV1A.0107s0070, SapurV1A.0108s0360, SapurV1A.0110s0040, SapurV1A.0111s0060, SapurV1A.0111s0070, SapurV1A.0111s0120, SapurV1A.0111s0270, SapurV1A.0112s0160, SapurV1A.0113s0150, SapurV1A.0113s0180, SapurV1A.0113s0480, SapurV1A.0114s0050, SapurV1A.0114s0220, SapurV1A.0114s0440, SapurV1A.0114s0580, SapurV1A.0115s0280, SapurV1A.0116s0040, SapurV1A.0117s0390, SapurV1A.0118s0560, SapurV1A.0119s0050, SapurV1A.0119s0310, SapurV1A.0119s0370, SapurV1A.0122s0010, SapurV1A.0122s0040,
SapurV1A.0122s0110, SapurV1A.0122s0550, SapurV1A.0122s0590, SapurV1A.0123s0090, SapurV1A.0124s0040, SapurV1A.0124s0450, SapurV1A.0125s0520, SapurV1A.0126s0190, SapurV1A.0126s0220, SapurV1A.0127s0160, SapurV1A.0127s0170, SapurV1A.0127s0190, SapurV1A.0128s0010, SapurV1A.0128s0020, SapurV1A.0128s0210, SapurV1A.0128s0230, SapurV1A.0128s0240, SapurV1A.0129s0500, SapurV1A.0130s0010, SapurV1A.0130s0040, SapurV1A.0130s0050, SapurV1A.0130s0200, SapurV1A.0130s0420, SapurV1A.0130s0440, SapurV1A.0131s0110,
SapurV1A.0131s0280, SapurV1A.0132s0280, SapurV1A.0133s0040, SapurV1A.0133s0080, SapurV1A.0133s0210, SapurV1A.0133s0400, SapurV1A.0133s0430, SapurV1A.0134s0170, SapurV1A.0134s0430, SapurV1A.0135s0200, SapurV1A.0136s0110, SapurV1A.0136s0250, SapurV1A.0137s0260, SapurV1A.0138s0170, SapurV1A.0139s0050, SapurV1A.0139s0060, SapurV1A.0139s0080, SapurV1A.0139s0110, SapurV1A.0139s0380, SapurV1A.0139s0400, SapurV1A.0140s0440, SapurV1A.0141s0300, SapurV1A.0142s0070, SapurV1A.0143s0260, SapurV1A.0145s0130,
SapurV1A.0145s0250, SapurV1A.0145s0390, SapurV1A.0149s0470, SapurV1A.0149s0570, SapurV1A.0150s0130, SapurV1A.0150s0230, SapurV1A.0150s0260, SapurV1A.0150s0270, SapurV1A.0151s0050, SapurV1A.0151s0130, SapurV1A.0152s0050, SapurV1A.0152s0410, SapurV1A.0152s0540, SapurV1A.0153s0040, SapurV1A.0153s0170, SapurV1A.0153s0250, SapurV1A.0153s0320, SapurV1A.0153s0420, SapurV1A.0154s0070, SapurV1A.0154s0110, SapurV1A.0155s0080, SapurV1A.0157s0110, SapurV1A.0158s0040, SapurV1A.0158s0140, SapurV1A.0158s0160,
SapurV1A.0158s0320, SapurV1A.0158s0520, SapurV1A.0159s0030, SapurV1A.0159s0260, SapurV1A.0160s0160, SapurV1A.0160s0170, SapurV1A.0161s0010, SapurV1A.0162s0390, SapurV1A.0162s0440, SapurV1A.0162s0450, SapurV1A.0163s0040, SapurV1A.0163s0070, SapurV1A.0163s0120, SapurV1A.0164s0170, SapurV1A.0164s0220, SapurV1A.0165s0040, SapurV1A.0166s0120, SapurV1A.0166s0230, SapurV1A.0166s0260, SapurV1A.0166s0470, SapurV1A.0167s0220, SapurV1A.0167s0300, SapurV1A.0168s0090, SapurV1A.0168s0100, SapurV1A.0168s0230,
SapurV1A.0169s0120, SapurV1A.0171s0390, SapurV1A.0172s0110, SapurV1A.0172s0340, SapurV1A.0173s0140, SapurV1A.0175s0140, SapurV1A.0176s0040, SapurV1A.0176s0120, SapurV1A.0176s0240, SapurV1A.0176s0330, SapurV1A.0176s0510, SapurV1A.0176s0540, SapurV1A.0177s0090, SapurV1A.0177s0110, SapurV1A.0177s0120, SapurV1A.0183s0320, SapurV1A.0184s0330, SapurV1A.0184s0430, SapurV1A.0185s0070, SapurV1A.0185s0110, SapurV1A.0185s0330, SapurV1A.0186s0530, SapurV1A.0187s0310, SapurV1A.0187s0400, SapurV1A.0188s0030,
SapurV1A.0188s0310, SapurV1A.0188s0330, SapurV1A.0190s0060, SapurV1A.0190s0070, SapurV1A.0190s0140, SapurV1A.0191s0100, SapurV1A.0191s0260, SapurV1A.0192s0170, SapurV1A.0192s0220, SapurV1A.0194s0180, SapurV1A.0195s0210, SapurV1A.0195s0320, SapurV1A.0198s0010, SapurV1A.0198s0100, SapurV1A.0198s0240, SapurV1A.0198s0460, SapurV1A.0202s0120, SapurV1A.0203s0160, SapurV1A.0203s0170, SapurV1A.0204s0010, SapurV1A.0204s0130, SapurV1A.0204s0140, SapurV1A.0204s0170, SapurV1A.0204s0180, SapurV1A.0205s0200,
SapurV1A.0205s0270, SapurV1A.0207s0100, SapurV1A.0207s0160, SapurV1A.0208s0180, SapurV1A.0208s0230, SapurV1A.0209s0300, SapurV1A.0210s0220, SapurV1A.0211s0110, SapurV1A.0211s0200, SapurV1A.0213s0410, SapurV1A.0214s0140, SapurV1A.0218s0290, SapurV1A.0219s0100, SapurV1A.0219s0150, SapurV1A.0219s0390, SapurV1A.0220s0040, SapurV1A.0220s0420, SapurV1A.0221s0040, SapurV1A.0221s0050, SapurV1A.0222s0110, SapurV1A.0222s0170, SapurV1A.0222s0290, SapurV1A.0223s0030, SapurV1A.0223s0050, SapurV1A.0223s0190,
SapurV1A.0223s0230, SapurV1A.0223s0340, SapurV1A.0225s0080, SapurV1A.0225s0290, SapurV1A.0226s0130, SapurV1A.0230s0260, SapurV1A.0231s0270, SapurV1A.0232s0090, SapurV1A.0232s0190, SapurV1A.0233s0140, SapurV1A.0233s0320, SapurV1A.0234s0020, SapurV1A.0236s0040, SapurV1A.0236s0180, SapurV1A.0236s0360, SapurV1A.0237s0060, SapurV1A.0237s0400, SapurV1A.0240s0190, SapurV1A.0241s0090, SapurV1A.0241s0120, SapurV1A.0241s0130, SapurV1A.0241s0220, SapurV1A.0243s0240, SapurV1A.0243s0330, SapurV1A.0243s0340,
SapurV1A.0245s0020, SapurV1A.0245s0060, SapurV1A.0245s0070, SapurV1A.0247s0030, SapurV1A.0248s0250, SapurV1A.0248s0280, SapurV1A.0248s0290, SapurV1A.0248s0300, SapurV1A.0248s0310, SapurV1A.0248s0330, SapurV1A.0249s0040, SapurV1A.0249s0110, SapurV1A.0249s0140, SapurV1A.0250s0020, SapurV1A.0250s0390, SapurV1A.0253s0380, SapurV1A.0254s0130, SapurV1A.0256s0040, SapurV1A.0258s0300, SapurV1A.0258s0310, SapurV1A.0258s0320, SapurV1A.0259s0030, SapurV1A.0260s0030, SapurV1A.0260s0310, SapurV1A.0260s0320,
SapurV1A.0261s0030, SapurV1A.0262s0060, SapurV1A.0262s0090, SapurV1A.0262s0140, SapurV1A.0263s0010, SapurV1A.0263s0180, SapurV1A.0263s0360, SapurV1A.0263s0410, SapurV1A.0264s0170, SapurV1A.0264s0190, SapurV1A.0266s0040, SapurV1A.0266s0210, SapurV1A.0266s0380, SapurV1A.0266s0480, SapurV1A.0266s0560, SapurV1A.0267s0320, SapurV1A.0268s0080, SapurV1A.0270s0090, SapurV1A.0271s0300, SapurV1A.0272s0250, SapurV1A.0277s0070, SapurV1A.0277s0180, SapurV1A.0277s0220, SapurV1A.0279s0270, SapurV1A.0279s0350,
SapurV1A.0279s0360, SapurV1A.0280s0090, SapurV1A.0280s0380, SapurV1A.0281s0040, SapurV1A.0282s0070, SapurV1A.0282s0080, SapurV1A.0282s0110, SapurV1A.0282s0180, SapurV1A.0282s0190, SapurV1A.0282s0300, SapurV1A.0283s0100, SapurV1A.0284s0030, SapurV1A.0285s0260, SapurV1A.0286s0150, SapurV1A.0287s0060, SapurV1A.0287s0200, SapurV1A.0287s0260, SapurV1A.0288s0170, SapurV1A.0289s0080, SapurV1A.0289s0170, SapurV1A.0289s0220, SapurV1A.0291s0200, SapurV1A.0292s0030, SapurV1A.0292s0170, SapurV1A.0293s0030,
SapurV1A.0293s0050, SapurV1A.0294s0110, SapurV1A.0295s0210, SapurV1A.0296s0100, SapurV1A.0296s0130, SapurV1A.0297s0180, SapurV1A.0299s0020, SapurV1A.0299s0130, SapurV1A.0300s0050, SapurV1A.0301s0110, SapurV1A.0301s0120, SapurV1A.0303s0130, SapurV1A.0304s0040, SapurV1A.0304s0230, SapurV1A.0305s0080, SapurV1A.0306s0040, SapurV1A.0306s0070, SapurV1A.0306s0110, SapurV1A.0308s0280, SapurV1A.0309s0120, SapurV1A.0311s0200, SapurV1A.0311s0290, SapurV1A.0312s0110, SapurV1A.0313s0100, SapurV1A.0314s0320,
SapurV1A.0316s0240, SapurV1A.0316s0260, SapurV1A.0317s0070, SapurV1A.0317s0100, SapurV1A.0317s0150, SapurV1A.0317s0240, SapurV1A.0317s0330, SapurV1A.0320s0010, SapurV1A.0320s0140, SapurV1A.0321s0330, SapurV1A.0321s0340, SapurV1A.0321s0360, SapurV1A.0321s0370, SapurV1A.0322s0080, SapurV1A.0324s0210, SapurV1A.0326s0180, SapurV1A.0326s0380, SapurV1A.0326s0440, SapurV1A.0327s0100, SapurV1A.0327s0140, SapurV1A.0330s0060, SapurV1A.0331s0210, SapurV1A.0332s0130, SapurV1A.0332s0180, SapurV1A.0332s0270,
SapurV1A.0333s0020, SapurV1A.0333s0330, SapurV1A.0334s0100, SapurV1A.0335s0030, SapurV1A.0335s0080, SapurV1A.0337s0080, SapurV1A.0340s0250, SapurV1A.0342s0140, SapurV1A.0344s0040, SapurV1A.0344s0090, SapurV1A.0345s0020, SapurV1A.0345s0110, SapurV1A.0345s0200, SapurV1A.0347s0040, SapurV1A.0347s0130, SapurV1A.0347s0250, SapurV1A.0348s0080, SapurV1A.0348s0340, SapurV1A.0348s0370, SapurV1A.0349s0110, SapurV1A.0350s0100, SapurV1A.0352s0060, SapurV1A.0353s0210, SapurV1A.0354s0160, SapurV1A.0355s0090,
SapurV1A.0359s0060, SapurV1A.0359s0140, SapurV1A.0360s0100, SapurV1A.0363s0010, SapurV1A.0364s0270, SapurV1A.0365s0020, SapurV1A.0365s0100, SapurV1A.0366s0030, SapurV1A.0367s0130, SapurV1A.0367s0310, SapurV1A.0368s0110, SapurV1A.0368s0120, SapurV1A.0369s0100, SapurV1A.0369s0110, SapurV1A.0369s0160, SapurV1A.0369s0440, SapurV1A.0370s0160, SapurV1A.0371s0150, SapurV1A.0371s0170, SapurV1A.0371s0460, SapurV1A.0372s0230, SapurV1A.0373s0040, SapurV1A.0374s0260, SapurV1A.0374s0370, SapurV1A.0375s0060,
SapurV1A.0376s0050, SapurV1A.0378s0020, SapurV1A.0379s0170, SapurV1A.0379s0250, SapurV1A.0379s0320, SapurV1A.0379s0330, SapurV1A.0382s0090, SapurV1A.0382s0240, SapurV1A.0384s0060, SapurV1A.0384s0080, SapurV1A.0385s0020, SapurV1A.0385s0050, SapurV1A.0387s0100, SapurV1A.0389s0030, SapurV1A.0389s0060, SapurV1A.0389s0190, SapurV1A.0389s0280, SapurV1A.0392s0110, SapurV1A.0393s0210, SapurV1A.0397s0100, SapurV1A.0402s0080, SapurV1A.0405s0100, SapurV1A.0405s0150, SapurV1A.0405s0180, SapurV1A.0408s0040,
SapurV1A.0408s0100, SapurV1A.0408s0130, SapurV1A.0409s0020, SapurV1A.0410s0100, SapurV1A.0410s0160, SapurV1A.0412s0230, SapurV1A.0413s0010, SapurV1A.0413s0170, SapurV1A.0415s0020, SapurV1A.0415s0030, SapurV1A.0416s0100, SapurV1A.0417s0290, SapurV1A.0418s0250, SapurV1A.0418s0260, SapurV1A.0419s0080, SapurV1A.0420s0120, SapurV1A.0420s0190, SapurV1A.0421s0030, SapurV1A.0422s0140, SapurV1A.0424s0250, SapurV1A.0426s0110, SapurV1A.0427s0110, SapurV1A.0432s0040, SapurV1A.0434s0090, SapurV1A.0436s0040,
SapurV1A.0436s0050, SapurV1A.0436s0160, SapurV1A.0441s0070, SapurV1A.0443s0030, SapurV1A.0443s0060, SapurV1A.0445s0100, SapurV1A.0449s0180, SapurV1A.0449s0230, SapurV1A.0449s0250, SapurV1A.0450s0030, SapurV1A.0450s0060, SapurV1A.0450s0080, SapurV1A.0450s0190, SapurV1A.0450s0220, SapurV1A.0451s0180, SapurV1A.0452s0080, SapurV1A.0454s0040, SapurV1A.0456s0110, SapurV1A.0456s0150, SapurV1A.0456s0160, SapurV1A.0458s0030, SapurV1A.0458s0120, SapurV1A.0458s0130, SapurV1A.0458s0230, SapurV1A.0460s0220,
SapurV1A.0462s0020, SapurV1A.0464s0090, SapurV1A.0465s0220, SapurV1A.0468s0230, SapurV1A.0468s0290, SapurV1A.0468s0300, SapurV1A.0470s0210, SapurV1A.0474s0080, SapurV1A.0474s0160, SapurV1A.0475s0130, SapurV1A.0476s0200, SapurV1A.0480s0210, SapurV1A.0481s0080, SapurV1A.0481s0120, SapurV1A.0482s0080, SapurV1A.0483s0050, SapurV1A.0484s0170, SapurV1A.0486s0140, SapurV1A.0487s0020, SapurV1A.0488s0120, SapurV1A.0490s0070, SapurV1A.0492s0080, SapurV1A.0494s0180, SapurV1A.0494s0200, SapurV1A.0498s0230,
SapurV1A.0498s0260, SapurV1A.0499s0250, SapurV1A.0501s0060, SapurV1A.0502s0190, SapurV1A.0504s0290, SapurV1A.0505s0080, SapurV1A.0507s0130, SapurV1A.0508s0150, SapurV1A.0509s0020, SapurV1A.0509s0080, SapurV1A.0514s0020, SapurV1A.0514s0150, SapurV1A.0514s0200, SapurV1A.0514s0240, SapurV1A.0516s0050, SapurV1A.0516s0060, SapurV1A.0518s0130, SapurV1A.0521s0080, SapurV1A.0522s0040, SapurV1A.0523s0020, SapurV1A.0523s0090, SapurV1A.0523s0270, SapurV1A.0524s0010, SapurV1A.0525s0140, SapurV1A.0530s0070,
SapurV1A.0530s0080, SapurV1A.0531s0060, SapurV1A.0531s0090, SapurV1A.0531s0220, SapurV1A.0532s0080, SapurV1A.0533s0040, SapurV1A.0533s0130, SapurV1A.0534s0200, SapurV1A.0535s0070, SapurV1A.0537s0030, SapurV1A.0538s0110, SapurV1A.0540s0040, SapurV1A.0540s0050, SapurV1A.0541s0070, SapurV1A.0542s0180, SapurV1A.0543s0130, SapurV1A.0545s0080, SapurV1A.0548s0130, SapurV1A.0548s0150, SapurV1A.0549s0020, SapurV1A.0551s0030, SapurV1A.0552s0050, SapurV1A.0555s0120, SapurV1A.0558s0100, SapurV1A.0559s0030,
SapurV1A.0559s0350, SapurV1A.0566s0070, SapurV1A.0568s0060, SapurV1A.0570s0040, SapurV1A.0570s0160, SapurV1A.0571s0210, SapurV1A.0573s0030, SapurV1A.0573s0050, SapurV1A.0573s0130, SapurV1A.0574s0100, SapurV1A.0576s0020, SapurV1A.0579s0040, SapurV1A.0579s0170, SapurV1A.0580s0080, SapurV1A.0580s0120, SapurV1A.0580s0130, SapurV1A.0581s0040, SapurV1A.0581s0140, SapurV1A.0586s0180, SapurV1A.0586s0190, SapurV1A.0587s0090, SapurV1A.0589s0070, SapurV1A.0589s0100, SapurV1A.0601s0040, SapurV1A.0605s0100,
SapurV1A.0606s0100, SapurV1A.0608s0130, SapurV1A.0610s0090, SapurV1A.0612s0160, SapurV1A.0613s0060, SapurV1A.0613s0070, SapurV1A.0613s0140, SapurV1A.0615s0130, SapurV1A.0616s0070, SapurV1A.0616s0090, SapurV1A.0616s0110, SapurV1A.0617s0010, SapurV1A.0618s0180, SapurV1A.0619s0020, SapurV1A.0619s0160, SapurV1A.0621s0020, SapurV1A.0622s0160, SapurV1A.0623s0100, SapurV1A.0626s0150, SapurV1A.0629s0130, SapurV1A.0629s0220, SapurV1A.0631s0010, SapurV1A.0632s0010, SapurV1A.0633s0160, SapurV1A.0636s0100,
SapurV1A.0636s0110, SapurV1A.0641s0100, SapurV1A.0642s0050, SapurV1A.0642s0070, SapurV1A.0643s0040, SapurV1A.0643s0110, SapurV1A.0644s0010, SapurV1A.0644s0110, SapurV1A.0649s0110, SapurV1A.0655s0020, SapurV1A.0655s0120, SapurV1A.0656s0010, SapurV1A.0656s0020, SapurV1A.0658s0030, SapurV1A.0658s0050, SapurV1A.0660s0010, SapurV1A.0660s0180, SapurV1A.0661s0050, SapurV1A.0661s0200, SapurV1A.0664s0120, SapurV1A.0667s0060, SapurV1A.0668s0180, SapurV1A.0669s0020, SapurV1A.0670s0190, SapurV1A.0672s0090,
SapurV1A.0673s0090, SapurV1A.0676s0010, SapurV1A.0677s0060, SapurV1A.0677s0140, SapurV1A.0680s0040, SapurV1A.0684s0010, SapurV1A.0685s0030, SapurV1A.0685s0040, SapurV1A.0687s0080, SapurV1A.0690s0040, SapurV1A.0691s0120, SapurV1A.0691s0190, SapurV1A.0692s0030, SapurV1A.0693s0180, SapurV1A.0695s0050, SapurV1A.0696s0060, SapurV1A.0703s0010, SapurV1A.0703s0030, SapurV1A.0704s0030, SapurV1A.0705s0100, SapurV1A.0705s0120, SapurV1A.0707s0050, SapurV1A.0708s0090, SapurV1A.0708s0150, SapurV1A.0709s0040,
SapurV1A.0709s0210, SapurV1A.0710s0060, SapurV1A.0714s0040, SapurV1A.0716s0040, SapurV1A.0716s0060, SapurV1A.0717s0140, SapurV1A.0718s0030, SapurV1A.0723s0090, SapurV1A.0728s0100, SapurV1A.0730s0150, SapurV1A.0732s0070, SapurV1A.0733s0090, SapurV1A.0733s0100, SapurV1A.0735s0050, SapurV1A.0735s0120, SapurV1A.0742s0030, SapurV1A.0747s0040, SapurV1A.0747s0160, SapurV1A.0749s0110, SapurV1A.0752s0110, SapurV1A.0754s0060, SapurV1A.0755s0100, SapurV1A.0757s0060, SapurV1A.0757s0070, SapurV1A.0757s0140,
SapurV1A.0762s0150, SapurV1A.0768s0100, SapurV1A.0768s0170, SapurV1A.0769s0150, SapurV1A.0770s0030, SapurV1A.0773s0140, SapurV1A.0781s0130, SapurV1A.0783s0030, SapurV1A.0787s0010, SapurV1A.0792s0110, SapurV1A.0796s0030, SapurV1A.0797s0070, SapurV1A.0801s0170, SapurV1A.0802s0080, SapurV1A.0802s0140, SapurV1A.0802s0150, SapurV1A.0803s0170, SapurV1A.0806s0170, SapurV1A.0806s0240, SapurV1A.0817s0030, SapurV1A.0817s0060, SapurV1A.0822s0080, SapurV1A.0825s0060, SapurV1A.0825s0170, SapurV1A.0828s0010,
SapurV1A.0829s0160, SapurV1A.0829s0170, SapurV1A.0829s0190, SapurV1A.0832s0130, SapurV1A.0835s0060, SapurV1A.0836s0110, SapurV1A.0841s0020, SapurV1A.0843s0050, SapurV1A.0844s0040, SapurV1A.0845s0020, SapurV1A.0845s0110, SapurV1A.0846s0170, SapurV1A.0848s0060, SapurV1A.0852s0020, SapurV1A.0852s0100, SapurV1A.0853s0060, SapurV1A.0855s0020, SapurV1A.0861s0130, SapurV1A.0862s0140, SapurV1A.0862s0150, SapurV1A.0863s0020, SapurV1A.0867s0130, SapurV1A.0869s0050, SapurV1A.0871s0110, SapurV1A.0876s0020,
SapurV1A.0878s0180, SapurV1A.0886s0090, SapurV1A.0887s0110, SapurV1A.0888s0100, SapurV1A.0888s0150, SapurV1A.0888s0160, SapurV1A.0893s0010, SapurV1A.0894s0180, SapurV1A.0895s0020, SapurV1A.0898s0070, SapurV1A.0900s0040, SapurV1A.0901s0050, SapurV1A.0901s0080, SapurV1A.0902s0100, SapurV1A.0905s0030, SapurV1A.0908s0030, SapurV1A.0910s0080, SapurV1A.0913s0080, SapurV1A.0913s0100, SapurV1A.0917s0090, SapurV1A.0918s0010, SapurV1A.0918s0130, SapurV1A.0919s0010, SapurV1A.0920s0070, SapurV1A.0923s0150,
SapurV1A.0928s0050, SapurV1A.0929s0030, SapurV1A.0930s0050, SapurV1A.0930s0070, SapurV1A.0930s0110, SapurV1A.0948s0070, SapurV1A.0949s0060, SapurV1A.0949s0120, SapurV1A.0957s0100, SapurV1A.0960s0140, SapurV1A.0962s0140, SapurV1A.0963s0050, SapurV1A.0963s0090, SapurV1A.0970s0060, SapurV1A.0977s0050, SapurV1A.0977s0140, SapurV1A.0979s0050, SapurV1A.0980s0050, SapurV1A.0989s0040, SapurV1A.0994s0040, SapurV1A.0996s0010, SapurV1A.0999s0030, SapurV1A.1011s0070, SapurV1A.1018s0140, SapurV1A.1024s0040,
SapurV1A.1030s0120, SapurV1A.1030s0130, SapurV1A.1034s0060, SapurV1A.1034s0070, SapurV1A.1034s0110, SapurV1A.1036s0020, SapurV1A.1041s0050, SapurV1A.1044s0080, SapurV1A.1044s0190, SapurV1A.1047s0030, SapurV1A.1049s0040, SapurV1A.1051s0030, SapurV1A.1055s0110, SapurV1A.1055s0150, SapurV1A.1058s0050, SapurV1A.1065s0010, SapurV1A.1068s0070, SapurV1A.1078s0170, SapurV1A.1085s0080, SapurV1A.1086s0110, SapurV1A.1087s0080, SapurV1A.1098s0020, SapurV1A.1103s0010, SapurV1A.1104s0030, SapurV1A.1105s0050,
SapurV1A.1105s0060, SapurV1A.1107s0030, SapurV1A.1107s0130, SapurV1A.1115s0010, SapurV1A.1119s0010, SapurV1A.1119s0020, SapurV1A.1119s0040, SapurV1A.1119s0080, SapurV1A.1134s0060, SapurV1A.1144s0090, SapurV1A.1144s0120, SapurV1A.1146s0030, SapurV1A.1149s0060, SapurV1A.1149s0100, SapurV1A.1150s0070, SapurV1A.1150s0090, SapurV1A.1150s0120, SapurV1A.1152s0020, SapurV1A.1156s0030, SapurV1A.1156s0080, SapurV1A.1156s0150, SapurV1A.1157s0040, SapurV1A.1159s0090, SapurV1A.1162s0060, SapurV1A.1164s0050,
SapurV1A.1164s0090, SapurV1A.1172s0020, SapurV1A.1179s0050, SapurV1A.1184s0020, SapurV1A.1187s0080, SapurV1A.1195s0070, SapurV1A.1196s0010, SapurV1A.1196s0070, SapurV1A.1200s0040, SapurV1A.1200s0050, SapurV1A.1212s0030, SapurV1A.1217s0050, SapurV1A.1220s0030, SapurV1A.1230s0010, SapurV1A.1230s0060, SapurV1A.1240s0100, SapurV1A.1243s0020, SapurV1A.1244s0010, SapurV1A.1245s0010, SapurV1A.1249s0060, SapurV1A.1256s0040, SapurV1A.1266s0010, SapurV1A.1271s0020, SapurV1A.1276s0030, SapurV1A.1280s0010,
SapurV1A.1282s0020, SapurV1A.1285s0100, SapurV1A.1297s0010, SapurV1A.1300s0090, SapurV1A.1301s0050, SapurV1A.1302s0070, SapurV1A.1303s0030, SapurV1A.1304s0070, SapurV1A.1306s0010, SapurV1A.1325s0040, SapurV1A.1334s0080, SapurV1A.1339s0070, SapurV1A.1344s0040, SapurV1A.1346s0030, SapurV1A.1347s0030, SapurV1A.1349s0010, SapurV1A.1349s0040, SapurV1A.1349s0090, SapurV1A.1349s0110, SapurV1A.1363s0020, SapurV1A.1374s0010, SapurV1A.1377s0080, SapurV1A.1378s0010, SapurV1A.1378s0020, SapurV1A.1385s0010,
SapurV1A.1394s0040, SapurV1A.1400s0050, SapurV1A.1406s0030, SapurV1A.1409s0090, SapurV1A.1413s0040, SapurV1A.1414s0040, SapurV1A.1417s0050, SapurV1A.1419s0060, SapurV1A.1428s0060, SapurV1A.1429s0010, SapurV1A.1436s0090, SapurV1A.1437s0010, SapurV1A.1442s0040, SapurV1A.1444s0010, SapurV1A.1446s0030, SapurV1A.1446s0060, SapurV1A.1446s0080, SapurV1A.1449s0020, SapurV1A.1453s0060, SapurV1A.1455s0010, SapurV1A.1455s0020, SapurV1A.1457s0050, SapurV1A.1460s0060, SapurV1A.1461s0050, SapurV1A.1462s0060,
SapurV1A.1463s0050, SapurV1A.1466s0070, SapurV1A.1472s0080, SapurV1A.1475s0080, SapurV1A.1482s0040, SapurV1A.1483s0020, SapurV1A.1483s0030, SapurV1A.1485s0080, SapurV1A.1493s0040, SapurV1A.1493s0060, SapurV1A.1496s0060, SapurV1A.1499s0070, SapurV1A.1506s0040, SapurV1A.1506s0060, SapurV1A.1510s0030, SapurV1A.1512s0010, SapurV1A.1521s0010, SapurV1A.1532s0030, SapurV1A.1533s0110, SapurV1A.1535s0030, SapurV1A.1535s0040, SapurV1A.1545s0020, SapurV1A.1545s0090, SapurV1A.1549s0040, SapurV1A.1550s0030,
SapurV1A.1555s0060, SapurV1A.1557s0050, SapurV1A.1560s0020, SapurV1A.1565s0020, SapurV1A.1581s0040, SapurV1A.1582s0060, SapurV1A.1585s0040, SapurV1A.1588s0020, SapurV1A.1588s0030, SapurV1A.1588s0070, SapurV1A.1595s0040, SapurV1A.1596s0060, SapurV1A.1603s0080, SapurV1A.1603s0090, SapurV1A.1617s0090, SapurV1A.1622s0080, SapurV1A.1631s0020, SapurV1A.1631s0040, SapurV1A.1633s0030, SapurV1A.1636s0010, SapurV1A.1638s0050, SapurV1A.1647s0040, SapurV1A.1670s0040, SapurV1A.1672s0030, SapurV1A.1672s0040,
SapurV1A.1676s0050, SapurV1A.1692s0020, SapurV1A.1693s0020, SapurV1A.1701s0030, SapurV1A.1713s0040, SapurV1A.1720s0020, SapurV1A.1732s0040, SapurV1A.1732s0070, SapurV1A.1744s0030, SapurV1A.1745s0030, SapurV1A.1747s0060, SapurV1A.1751s0010, SapurV1A.1754s0010, SapurV1A.1756s0040, SapurV1A.1758s0050, SapurV1A.1765s0050, SapurV1A.1767s0020, SapurV1A.1787s0020, SapurV1A.1790s0050, SapurV1A.1800s0020, SapurV1A.1801s0040, SapurV1A.1804s0020, SapurV1A.1804s0040, SapurV1A.1819s0050, SapurV1A.1837s0050,
SapurV1A.1842s0020, SapurV1A.1849s0020, SapurV1A.1851s0040, SapurV1A.1862s0030, SapurV1A.1862s0040, SapurV1A.1874s0010, SapurV1A.1875s0010, SapurV1A.1887s0010, SapurV1A.1897s0070, SapurV1A.1906s0020, SapurV1A.1912s0040, SapurV1A.1917s0020, SapurV1A.1928s0030, SapurV1A.1946s0020, SapurV1A.1998s0040, SapurV1A.2000s0010, SapurV1A.2004s0010, SapurV1A.2009s0030, SapurV1A.2053s0010, SapurV1A.2062s0040, SapurV1A.2077s0030, SapurV1A.2078s0050, SapurV1A.2081s0020, SapurV1A.2089s0020, SapurV1A.2100s0020,
SapurV1A.2120s0020, SapurV1A.2128s0010, SapurV1A.2128s0030, SapurV1A.2137s0030, SapurV1A.2217s0020, SapurV1A.2229s0010, SapurV1A.2243s0030, SapurV1A.2247s0010, SapurV1A.2250s0030, SapurV1A.2283s0010, SapurV1A.2294s0020, SapurV1A.2295s0010, SapurV1A.2295s0020, SapurV1A.2300s0010, SapurV1A.2301s0020, SapurV1A.2308s0010, SapurV1A.2309s0010, SapurV1A.2311s0030, SapurV1A.2349s0030, SapurV1A.2374s0030, SapurV1A.2385s0030, SapurV1A.2393s0010, SapurV1A.2454s0030, SapurV1A.2465s0020, SapurV1A.2466s0010,
SapurV1A.2483s0010, SapurV1A.2501s0010, SapurV1A.2511s0010, SapurV1A.2519s0010, SapurV1A.2523s0030, SapurV1A.2526s0010, SapurV1A.2556s0030, SapurV1A.2566s0010, SapurV1A.2569s0020, SapurV1A.2577s0010, SapurV1A.2595s0010, SapurV1A.2596s0010, SapurV1A.2602s0010, SapurV1A.2631s0020, SapurV1A.2662s0040, SapurV1A.2715s0030, SapurV1A.2740s0010, SapurV1A.2744s0010, SapurV1A.2746s0020, SapurV1A.2764s0010, SapurV1A.2773s0010, SapurV1A.2775s0010, SapurV1A.2780s0010, SapurV1A.2785s0010, SapurV1A.2828s0010,
SapurV1A.2834s0030, SapurV1A.2846s0010, SapurV1A.2876s0010, SapurV1A.2879s0020, SapurV1A.2881s0010, SapurV1A.2893s0010, SapurV1A.2897s0010, SapurV1A.2900s0030, SapurV1A.2919s0010, SapurV1A.2944s0020, SapurV1A.2953s0020, SapurV1A.2957s0010, SapurV1A.2968s0020, SapurV1A.2981s0010, SapurV1A.3007s0010, SapurV1A.3015s0030, SapurV1A.3077s0010, SapurV1A.3088s0020, SapurV1A.3094s0030, SapurV1A.3102s0010, SapurV1A.3197s0020, SapurV1A.3228s0040, SapurV1A.3228s0050, SapurV1A.3303s0020, SapurV1A.3326s0010,
SapurV1A.3369s0020, SapurV1A.3384s0020, SapurV1A.3390s0020, SapurV1A.3425s0010, SapurV1A.3431s0010, SapurV1A.3577s0020, SapurV1A.3640s0010, SapurV1A.3773s0010, SapurV1A.3778s0010, SapurV1A.3824s0020, SapurV1A.3827s0010, SapurV1A.3851s0010, SapurV1A.3884s0010, SapurV1A.3952s0010, SapurV1A.3956s0010, SapurV1A.3968s0010, SapurV1A.3968s0020, SapurV1A.3968s0030, SapurV1A.4102s0010, SapurV1A.4115s0020, SapurV1A.4177s0010, SapurV1A.4211s0010, SapurV1A.4265s0010, SapurV1A.4291s0010, SapurV1A.4292s0010,
SapurV1A.4293s0010, SapurV1A.4319s0010, SapurV1A.4322s0010, SapurV1A.4372s0010, SapurV1A.4441s0010, SapurV1A.4468s0010, SapurV1A.4488s0010, SapurV1A.4592s0010, SapurV1A.4684s0010, SapurV1A.4690s0010, SapurV1A.4879s0010, SapurV1A.5012s0010, SapurV1A.5088s0010, SapurV1A.5119s0010, SapurV1A.5141s0010, SapurV1A.5165s0010, SapurV1A.5233s0010, SapurV1A.5236s0020, SapurV1A.5283s0010, SapurV1A.5364s0010, SapurV1A.5364s0020, SapurV1A.5367s0010, SapurV1A.5414s0010, SapurV1A.5567s0020, SapurV1A.5706s0010,
SapurV1A.5725s0010, SapurV1A.5761s0010, SapurV1A.5796s0010, SapurV1A.5880s0010, SapurV1A.5881s0010, SapurV1A.5896s0010, SapurV1A.5969s0010, SapurV1A.6233s0010, SapurV1A.6497s0010, SapurV1A.6502s0010, SapurV1A.6704s0020, SapurV1A.6879s0010, SapurV1A.6880s0010, SapurV1A.7167s0010, SapurV1A.7175s0010, SapurV1A.8814s0010
